L-leucine degradation in Strongyloides venezuelensis

Class: Amino-acid degradation. Proteins placed by automatic annotation (unreviewed entries).

Sub-pathway: (S)-3-hydroxy-3-methylglutaryl-CoA from 3-isovaleryl-CoA
Step 1 of 3: isovaleryl-CoA dehydrogenase (EC 1.3.8.4); short-chain acyl-CoA dehydrogenase (EC 1.3.8.1). Genes: A0A0K0F7C1
  3-methylbutanoyl-CoA + oxidized [electron-transfer flavoprotein] + H(+) = 3-methylbut-2-enoyl-CoA + reduced [electron-transfer flavoprotein] [RHEA:12276]
  hexanoyl-CoA + oxidized [electron-transfer flavoprotein] + H(+) = (2E)-hexenoyl-CoA + reduced [electron-transfer flavoprotein] [RHEA:43464]
  pentanoyl-CoA + oxidized [electron-transfer flavoprotein] + H(+) = (2E)-pentenoyl-CoA + reduced [electron-transfer flavoprotein] [RHEA:43456]
  butanoyl-CoA + oxidized [electron-transfer flavoprotein] + H(+) = (2E)-butenoyl-CoA + reduced [electron-transfer flavoprotein] [RHEA:24004]
Step 2 of 3: methylcrotonoyl-CoA carboxylase (EC 6.4.1.4). Genes: A0A0K0G1X7
  3-methylbut-2-enoyl-CoA + hydrogencarbonate + ATP = 3-methyl-(2E)-glutaconyl-CoA + ADP + phosphate + H(+) [RHEA:13589]
